# Cysteine and methionine metabolism - Oxalobacter vibrioformis
KEGG pathway ovb00270
Organism: Oxalobacter vibrioformis (Prokaryotes > Bacteria > Betaproteobacteria > Oxalobacter)
Projected from a reference pathway through KEGG orthologs, so not all of it need apply to this organism.
Only part of this genome's gene assignments is listed here.
Class: Metabolism > Amino acid metabolism

[Methionine biosynthesis, aspartate => homoserine => methionine (module M00017, complete in this genome)]
Step 1: L-Aspartate => 4-Phospho-L-aspartate. ATP + L-Aspartate <=> ADP + 4-Phospho-L-aspartate (R00480, EC 2.7.2.4). Catalysed by aspartate kinase: NB640_09410.
Step 2: 4-Phospho-L-aspartate => L-Aspartate 4-semialdehyde. L-Aspartate 4-semialdehyde + Orthophosphate + NADP+ <=> 4-Phospho-L-aspartate + NADPH + H+ (R02291, EC 1.2.1.11). Catalysed by aspartate-semialdehyde dehydrogenase: asd (NB640_03915).
Step 3: L-Aspartate 4-semialdehyde <=> L-Homoserine. L-Homoserine + NAD+ <=> L-Aspartate 4-semialdehyde + NADH + H+ (R01773, EC 1.1.1.3). Catalysed by homoserine dehydrogenase: NB640_11260. Alternatively: L-Homoserine + NADP+ <=> L-Aspartate 4-semialdehyde + NADPH + H+ (R01775, EC 1.1.1.3). Catalysed by homoserine dehydrogenase: NB640_11260.
Step 4: L-Homoserine <=> O-Succinyl-L-homoserine. Succinyl-CoA + L-Homoserine <=> CoA + O-Succinyl-L-homoserine (R01777, EC 2.3.1.46). Catalysed by homoserine O-acetyltransferase/O-succinyltransferase: NB640_05930.
Step 5: O-Succinyl-L-homoserine => L-Cystathionine. O-Succinyl-L-homoserine + L-Cysteine <=> L-Cystathionine + Succinate (R03260, EC 2.5.1.48). Catalysed by cystathionine gamma-synthase: NB640_12780.
Step 6: From the product of step 3: L-Homoserine => O-Phospho-L-homoserine. Reaction R01771.
Step 7: O-Phospho-L-homoserine => L-Cystathionine. Reaction R13363.
Step 8: L-Cystathionine => L-Homocysteine. L-Cystathionine + H2O <=> L-Homocysteine + Ammonia + Pyruvate (R01286, EC 4.4.1.13). Catalysed by cysteine-S-conjugate beta-lyase: NB640_04415, NB640_12775.
Step 9: L-Homocysteine => L-Methionine. 5-Methyltetrahydrofolate + L-Homocysteine <=> Tetrahydrofolate + L-Methionine (R00946, EC 2.1.1.13). Catalysed by 5-methyltetrahydrofolate--homocysteine methyltransferase: metH (NB640_06385). Alternatively: 5-Methyltetrahydropteroyltri-L-glutamate + L-Homocysteine <=> Tetrahydropteroyltri-L-glutamate + L-Methionine (R04405, EC 2.1.1.14). Catalysed by 5-methyltetrahydropteroyltriglutamate--homocysteine methyltransferase: metE (NB640_10320).

[Cysteine biosynthesis, serine => cysteine (module M00021, complete in this genome)]
Step 1: L-Serine <=> O-Acetyl-L-serine. L-Serine + Acetyl-CoA <=> O-Acetyl-L-serine + CoA (R00586, EC 2.3.1.30). Catalysed by serine O-acetyltransferase: cysE (NB640_09325).
Step 2: O-Acetyl-L-serine + Hydrogen sulfide => L-Cysteine. O-Acetyl-L-serine + Hydrogen sulfide <=> L-Cysteine + Acetate (R00897, EC 2.5.1.47). Catalysed by cysteine synthase: cysK (NB640_02600), cysK (NB640_12770).

[Methionine degradation (module M00035, partly present)]
Step 1: L-Methionine => S-Adenosyl-L-methionine. Orthophosphate + Diphosphate + S-Adenosyl-L-methionine <=> ATP + L-Methionine + H2O (R00177, EC 2.5.1.6). Catalysed by S-adenosylmethionine synthetase: metK (NB640_08765).
Step 2: S-Adenosyl-L-methionine => S-Adenosyl-L-homocysteine. Reaction R04858.
Step 3: S-Adenosyl-L-homocysteine => L-Homocysteine. S-Adenosyl-L-homocysteine + H2O <=> Adenosine + L-Homocysteine (R00192, EC 3.13.2.1). Catalysed by adenosylhomocysteinase: ahcY (NB640_06105).
Step 4: L-Serine + L-Homocysteine => L-Cystathionine. Reaction R01290.

[Further reactions]
* 5'-Methylthioadenosine => S-Methyl-5-thio-D-ribose 1-phosphate. 5'-Methylthioadenosine + Orthophosphate <=> Adenine + S-Methyl-5-thio-D-ribose 1-phosphate (R01402, EC 2.4.2.28). Catalysed by 5'-methylthioadenosine phosphorylase: NB640_05805; purine-nucleoside/S-methyl-5'-thioadenosine phosphorylase / adenosine deaminase: pgeF (NB640_04425).
* S-Methyl-5-thio-D-ribose 1-phosphate <=> S-Methyl-5-thio-D-ribulose 1-phosphate (R04420, EC 5.3.1.23). Catalysed by methylthioribose-1-phosphate isomerase: mtnA (NB640_05820).
* 4-Methylthio-2-oxobutanoic acid => L-Methionine. 4-Methylthio-2-oxobutanoic acid + L-Glutamate <=> L-Methionine + 2-Oxoglutarate (R07396, EC 2.6.1.57). Catalysed by aromatic-amino-acid transaminase: NB640_11330.
* Methanethiol => L-Methionine. O-Acetyl-L-homoserine + Methanethiol <=> L-Methionine + Acetate (R00651, EC 2.5.1.49). Catalysed by O-acetylhomoserine (thiol)-lyase: NB640_03860, NB640_08715.
* L-Homoserine => O-Acetyl-L-homoserine. Acetyl-CoA + L-Homoserine <=> CoA + O-Acetyl-L-homoserine (R01776, EC 2.3.1.31). Catalysed by homoserine O-acetyltransferase/O-succinyltransferase: NB640_05930.
* O-Acetyl-L-homoserine => L-Homocysteine. O-Acetyl-L-homoserine + Hydrogen sulfide <=> L-Homocysteine + Acetate (R01287, EC 2.5.1.49). Catalysed by O-acetylhomoserine (thiol)-lyase: NB640_03860, NB640_08715.
* O-Acetyl-L-homoserine => L-Homocysteine. O-Acetyl-L-homoserine + Thiosulfate + Thioredoxin + H+ <=> L-Homocysteine + Sulfite + Thioredoxin disulfide + Acetate (R02026). Catalysed by cystathionine gamma-synthase: NB640_12780; O-acetylhomoserine (thiol)-lyase: NB640_03860, NB640_08715.
* O-Acetyl-L-homoserine => L-Cystathionine. O-Acetyl-L-homoserine + L-Cysteine <=> L-Cystathionine + Acetate (R03217, EC 2.5.1.48). Catalysed by cystathionine gamma-synthase: NB640_12780.
* O-Succinyl-L-homoserine => 2-Oxobutanoate. O-Succinyl-L-homoserine + H2O <=> 2-Oxobutanoate + Succinate + Ammonia (R00999, EC 2.5.1.48). Catalysed by cystathionine gamma-synthase: NB640_12780.
* 2-Oxobutanoate <=> (S)-2-Aminobutanoate. (S)-2-Aminobutanoate + 2-Oxoglutarate <=> 2-Oxobutanoate + L-Glutamate (R10991, EC 2.6.1.42). Catalysed by branched-chain amino acid aminotransferase: NB640_02145.
* (S)-2-Aminobutanoate => gamma-L-Glutamyl-L-2-aminobutyrate. ATP + L-Glutamate + (S)-2-Aminobutanoate <=> ADP + Orthophosphate + gamma-L-Glutamyl-L-2-aminobutyrate (R10993, EC 6.3.2.2). Catalysed by glutamate---cysteine ligase: gshA (NB640_05955).
* O-Succinyl-L-homoserine => L-Homocysteine. O-Succinyl-L-homoserine + Hydrogen sulfide <=> L-Homocysteine + Succinate (R01288, EC 2.5.1.48). Catalysed by cystathionine gamma-synthase: NB640_12780.
* L-Cysteine <=> Pyruvate. L-Cysteine + H2O <=> Hydrogen sulfide + Pyruvate + Ammonia (R00782, EC 4.4.1.13). Catalysed by cysteine-S-conjugate beta-lyase: NB640_04415, NB640_12775.
* 3-Sulfino-L-alanine <=> L-Alanine + Sulfur dioxide (R00863, EC 4.1.1.12). Catalysed by aspartate 4-decarboxylase: NB640_09330.
* L-Cystine => Thiocysteine. L-Cystine + H2O <=> Pyruvate + Ammonia + Thiocysteine (R02408, EC 4.4.1.13). Catalysed by cysteine-S-conjugate beta-lyase: NB640_04415, NB640_12775.
* O-Phospho-L-serine => L-Cysteine. O-Phospho-L-serine + Hydrogen sulfide <=> L-Cysteine + Orthophosphate (R07274, EC 2.5.1.47). Catalysed by cysteine synthase: cysK.
* O-Acetyl-L-serine => S-Sulfo-L-cysteine. O-Acetyl-L-serine + Thiosulfate <=> S-Sulfo-L-cysteine + Acetate (R03132, EC 2.5.1.144). Catalysed by S-sulfo-L-cysteine synthase (O-acetyl-L-serine-dependent): cysM (NB640_05330).

[Modules complete in this genome]
* Cysteine biosynthesis, serine => cysteine (M00021)
* Methionine biosynthesis, aspartate => homoserine => methionine (M00017)
